EMBL GEMs Alcanivorax pacificus W11 5: Other Amino Acid Metabolism
Organism: Alcanivorax pacificus W11 5
3 reactions and 4 genes.
The model file names no subsystems; reactions are grouped by the subsystem or pathway that their identifiers have in BiGG, VMH, KEGG or MetaCyc, so a group may be only a fragment of its pathway.

1. Choline dehydrogenase, EC 1.1.1.1
   Choline + NAD+ -> Betaine aldehyde + H+ + NADH  (cytosol)
   Genes: WP_008738379.1 or WP_008739234.1

2. D amino acid oxidase, EC 1.4.3.3
   D-Alanine + H2O + O2 -> Hydrogen peroxide + Ammonium + Pyruvate  (cytosol)
   Genes: WP_008739914.1

3. G glutamyltransferase, EC 2.3.2.2
   L-Alanine + Reduced glutathione -> Cys-Gly + 5 L Glutamyl L alanine  (cytosol)
   Genes: WP_008739095.1